# Vesicle trafficking > post-Golgi trafficking > vesicle tethering > TRAPP-III-complex-specific components > component TRAPPC12

Organism: Sequoiadendron giganteum
Source: MapMan bin assignment (PLAZA 5.0)

Genes assigned to this bin (1):
- SEGI_26188

Identifier: 22.3.4.7.3
Parent bin: Vesicle trafficking > post-Golgi trafficking > vesicle tethering > TRAPP-III-complex-specific components
